Citric Acid Cycle in Alteromonas confluentis KCTC 42603
Subsystem of EMBL GEMs Alteromonas confluentis KCTC 42603, a genome-scale metabolic model of Alteromonas confluentis KCTC 42603. It holds 12 reactions and 18 genes.
The model file names no subsystems; reactions are grouped by the subsystem or pathway that their identifiers have in BiGG, VMH, KEGG or MetaCyc, so a group may be only a fragment of its pathway.

reaction | equation | compartment | EC | gene rule | PMID
FUM: Fumarase | Fumarate + H2O <=> L-Malate | cytosol | 4.2.1.2 | WP_070123795.1 or WP_070124022.1 | -
MDH: Malate dehydrogenase | L-Malate + NAD+ <=> H+ + NADH + Oxaloacetate | cytosol | 1.1.1.37 | WP_070125468.1 or WP_070127307.1 | -
CS: Citrate synthase | Acetyl-CoA + H2O + Oxaloacetate => Citrate + CoA + H+ | cytosol | 2.3.3.3 | WP_070124084.1 | -
ACONT: Aconitase | Citrate <=> Isocitrate | cytosol | 4.2.1.3 | WP_070126441.1 or WP_070126774.1 | -
ACONTb: Aconitase (half-reaction B, Isocitrate hydro-lyase) | Cis-Aconitate + H2O <=> Isocitrate | cytosol | 4.2.1.3 | WP_070126441.1 or WP_070126774.1 | -
ICDHyr: Isocitrate dehydrogenase (NADP) | Isocitrate + NADP+ <=> 2-Oxoglutarate + CO2 + NADPH | cytosol | 1.1.1.42 | WP_070126154.1 | -
AKGDH: 2-Oxogluterate dehydrogenase | 2-Oxoglutarate + CoA + NAD+ => CO2 + NADH + Succinyl-CoA | cytosol | 2.3.1.61 | WP_070124078.1 and WP_070124079.1 and WP_070125051.1 | -
SUCOAS: Succinyl-CoA synthetase (ADP-forming) | ATP + CoA + Succinate <=> ADP + Phosphate + Succinyl-CoA | cytosol | 6.2.1.5 | WP_070124076.1 and WP_070124077.1 | -
ACONTa: Aconitase (half-reaction A, Citrate hydro-lyase) | Citrate <=> Cis-Aconitate + H2O | cytosol | 4.2.1.3 | WP_070126441.1 or WP_070126774.1 | -
MDH2: Malate dehydrogenase (ubiquinone 8 as acceptor) | L-Malate + Ubiquinone-8 => Oxaloacetate + Ubiquinol-8 | cytosol | - | WP_083273127.1 | -
MDH3: Malate dehydrogenase (menaquinone 8 as acceptor) | L-Malate + Menaquinone 8 => Menaquinol 8 + Oxaloacetate | cytosol | - | WP_083273127.1 | -
SUCD1: Succinate dehydrogenase | FADH2 + Fumarate => FAD + Succinate | cytosol | 1.3.5.1 | WP_070124080.1 and WP_070124081.1 and WP_070124082.1 and WP_070124083.1 | -